EMBL GEMs Caballeronia sordidicola: Arginine and proline metabolism
Organism: Caballeronia sordidicola
38 reactions and 42 genes.
The model file names no subsystems; reactions are grouped by the subsystem or pathway that their identifiers have in BiGG, VMH, KEGG or MetaCyc, so a group may be only a fragment of its pathway.

- N2-Acetyl-L-ornithine + H2O => Acetate + Ornithine in the cytosol. Acetylornithine deacetylase (EC 3.5.1.16), encoded by WP_060856587.1 or WP_060858138.1 or WP_060858708.1.
- Carbamoyl phosphate + Ornithine <=> L-Citrulline + H+ + Phosphate in the cytosol. Ornithine carbamoyltransferase (EC 2.1.3.3), encoded by WP_060858053.1.
- L-Aspartate + ATP + L-Citrulline => AMP + N(omega)-(L-Arginino)succinate + H+ + Diphosphate in the cytosol. Argininosuccinate synthase (EC 6.3.4.5), encoded by WP_060858052.1.
- N(omega)-(L-Arginino)succinate <=> L-Arginine + Fumarate in the cytosol. Argininosuccinate lyase (EC 4.3.2.1), encoded by WP_060818265.1 or WP_060856869.1 or WP_060857923.1.
- L-Arginine + H+ => Agmatine + CO2 in the cytosol. Arginine decarboxylase (EC 4.1.1.19), encoded by WP_060856867.1.
- Agmatine + H2O => Putrescine + Urea in the cytosol. Agmatinase (EC 3.5.3.11), encoded by WP_060856370.1.
- 2-Oxoglutarate + Putrescine => 4-Aminobutanal + L-Glutamate in the cytosol. Putrescine Transaminase (EC 2.6.1.82), encoded by WP_060857318.1.
- 4-Aminobutanal + H2O + NAD+ => 4-Aminobutanoate + 2 H+ + NADH in the cytosol. Aminobutyraldehyde dehydrogenase (EC 1.2.1.3), encoded by WP_060819454.1.
- 4-Aminobutanoate + 2-Oxoglutarate => L-Glutamate + Succinic semialdehyde in the cytosol. 4-aminobutyrate transaminase (EC 2.6.1.19), encoded by WP_060857318.1.
- Acetyl-CoA + L-Glutamate => N-Acetyl-L-glutamate + CoA + H+ in the cytosol. N-acetylglutamate synthase (EC 2.3.1.1), encoded by WP_060816933.1 or WP_060858375.1.
- N-Acetyl-L-glutamate + ATP => N-Acetyl-L-glutamyl 5-phosphate + ADP in the cytosol. Acetylglutamate kinase (EC 2.7.2.8), encoded by WP_060817518.1.
- N-Acetyl-L-glutamate 5-semialdehyde + NADP+ + Phosphate <=> N-Acetyl-L-glutamyl 5-phosphate + H+ + NADPH in the cytosol. N-acetyl-g-glutamyl-phosphate reductase (EC 1.2.1.38), encoded by WP_060816664.1.
- N2-Acetyl-L-ornithine + 2-Oxoglutarate <=> N-Acetyl-L-glutamate 5-semialdehyde + L-Glutamate in the cytosol. Acetylornithine transaminase (EC 2.6.1.11), encoded by WP_060819095.1 or WP_060856823.1.
- N-Acetyl-L-glutamate 5-semialdehyde + H2O => Acetate + L-Glutamate 5-semialdehyde in the cytosol. N-acetylornithine deacetylase, encoded by WP_060856587.1 or WP_060858138.1 or WP_060858708.1.
- L-Glutamate 5-semialdehyde => 1-Pyrroline-5-carboxylate + H+ + H2O in the cytosol. L-glutamate 5-semialdehyde dehydratase (spontaneous), spontaneous (no gene).
- 1-Pyrroline-5-carboxylate + 2 H2O + NAD+ => L-Glutamate + H+ + NADH in the cytosol. 1-pyrroline-5-carboxylate dehydrogenase (EC 1.5.1.12), encoded by WP_060817617.1.
- ATP + L-Glutamate => ADP + L-Glutamate 5-phosphate in the cytosol. Glutamate 5-kinase (EC 2.7.2.11), encoded by WP_060858399.1.
- L-Glutamate 5-phosphate + H+ + NADPH => L-Glutamate 5-semialdehyde + NADP+ + Phosphate in the cytosol. Glutamate-5-semialdehyde dehydrogenase (EC 1.2.1.41), encoded by WP_060859016.1.
- 1-Pyrroline-5-carboxylate + 2 H+ + NADPH => NADP+ + L-Proline in the cytosol. Pyrroline-5-carboxylate reductase (EC 1.5.1.2), encoded by WP_060858850.1.
- FAD + L-Proline => 1-Pyrroline-5-carboxylate + FADH2 + H+ in the cytosol. Proline dehydrogenase (EC 1.5.99.8), encoded by WP_060817617.1.
- H2O + NAD+ + Succinic semialdehyde => 2 H+ + NADH + Succinate in the cytosol. Succinate-semialdehyde dehydrogenase (NAD) (EC 1.2.1.24), encoded by WP_060817138.1 or WP_099050577.1.
- H2O + NADP+ + Succinic semialdehyde => 2 H+ + NADPH + Succinate in the cytosol. Succinate-semialdehyde dehydrogenase (NADP) (EC 1.2.1.79), encoded by WP_060817138.1 or WP_060817807.1 or WP_060857905.1.
- S-Adenosylmethioninamine + Putrescine => 5-Methylthioadenosine + H+ + Spermidine in the cytosol. Spermidine synthase (EC 2.5.1.16), encoded by WP_099050591.1.
- 5-Methylthioadenosine + H2O => 5-Methylthio-D-ribose + Adenine in the cytosol. Methylthioadenosine nucleosidase (EC 3.2.2.9), encoded by WP_060858475.1.
- L-Arginine + Pyruvate <=> L-Alanine + 2-Oxoarginine in the cytosol. L Arginine pyruvate transaminase (EC 2.6.1.84), encoded by WP_060858774.1.
- H+ + 2-Oxoarginine => CO2 + 4-Guanidinobutanal in the cytosol. Oxoarginine decarboxylase (EC 4.1.1.75), no gene assigned.
- H2O + NAD+ + 4-Guanidinobutanal => 2 H+ + NADH + 4 Guanidinobutanoate in the cytosol. 4 Guanidinobutanoate (EC 1.2.1.54), encoded by WP_060857941.1.
- H2O + 4 Guanidinobutanoate => 4-Aminobutanoate + Urea in the cytosol. 4-Guanidinobutanoate amidinohydrolase (EC 3.5.3.7), encoded by WP_060818426.1.
- L-Arginine + Succinyl-CoA => CoA + H+ + N2-Succinyl-L-arginine in the cytosol. Arginine succinyltransferase (EC 2.3.1.109), encoded by WP_060819092.1.
- 2 H+ + 2 H2O + N2-Succinyl-L-arginine => CO2 + 2 Ammonium + N2-Succinyl-L-ornithine in the cytosol. Succinylarginine dihydrolase (EC 3.5.3.23), encoded by WP_060819090.1 or WP_060819095.1.
- 2-Oxoglutarate + N2-Succinyl-L-ornithine => L-Glutamate + N2-Succinyl-L-glutamate 5-semialdehyde in the cytosol. Succinylornithine transaminase (EC 2.6.1.81), encoded by WP_060819090.1 or WP_060819095.1.
- H2O + NAD+ + N2-Succinyl-L-glutamate 5-semialdehyde => 2 H+ + NADH + N2-Succinyl-L-glutamate in the cytosol. Succinylglutamic semialdehyde dehydrogenase (EC 1.2.1.71), encoded by WP_060819266.1.
- H2O + N2-Succinyl-L-glutamate => L-Glutamate + Succinate in the cytosol. Succinylglutamate desuccinylase (EC 3.5.1.96), encoded by WP_060819088.1.
- Ornithine => Ammonium + L-Proline in the cytosol. Ornithine cyclodeaminase (EC 4.3.1.12), encoded by WP_060819487.1 or WP_060858104.1.
- 2-Oxoglutarate + Ornithine => L-Glutamate + L-Glutamate 5-semialdehyde in the cytosol. Ornithine transaminase (EC 2.6.1.13), encoded by WP_060856823.1.
- S-Adenosyl-L-methionine + H+ => S-Adenosylmethioninamine + CO2 in the cytosol. Adenosylmethionine decarboxylase (EC 4.1.1.50), no gene assigned.
- H2O + L-Prolinylglycine => Glycine + L-Proline in the cytosol. Aminopeptidase (pro-gly), encoded by WP_060817123.1 or WP_060856841.1.
- 2 ATP + L-Glutamine + H2O + Bicarbonate => 2 ADP + Carbamoyl phosphate + L-Glutamate + 2 H+ + Phosphate in the cytosol. Carbamoyl-phosphate synthase (glutamine-hydrolysing) (EC 6.3.5.5), encoded by WP_060819762.1 or WP_060819764.1 or WP_060856700.1 or (WP_060819762.1 and WP_060819764.1).

Genes: WP_060857318.1, WP_060819454.1, WP_060817518.1, WP_060816933.1, WP_060858375.1, WP_060856587.1, WP_060858138.1, WP_060858708.1, WP_060819095.1, WP_060856823.1, WP_060856370.1, WP_060816664.1, WP_060817123.1, WP_060856841.1, WP_060856867.1, WP_060818265.1, WP_060856869.1, WP_060857923.1, WP_060858052.1, WP_060858774.1, WP_060819092.1, WP_060819762.1, WP_060819764.1, WP_060856700.1, WP_060859016.1, WP_060857941.1, WP_060858399.1, WP_060818426.1, WP_060858475.1, WP_060858053.1, WP_060819487.1, WP_060858104.1, WP_060817617.1, WP_060858850.1, WP_060819090.1, WP_060819088.1, WP_060819266.1, WP_099050591.1, WP_060817138.1, WP_099050577.1, WP_060817807.1, WP_060857905.1